A KEGG organism pathway
Organism: Gymnodraco acuticeps (Eukaryotes > Animals > Fishes > other Teleostei)
Projected from a reference pathway through KEGG orthologs, so not all of it need apply to this organism.

Genes:
- neu1 (117542594): sialidase-1 [K01186; EC 3.2.1.18]
- man2c1 (117538939): alpha-mannosidase 2C1 isoform X1 [K01191; EC 3.2.1.24]
- manba (117558815): beta-mannosidase [K01192; EC 3.2.1.25]
- gba1 (117541003): glucosylceramidase [K01201; EC 3.2.1.45]
- fuca2 (117547572): plasma alpha-L-fucosidase [K01206; EC 3.2.1.51]
- 117559944: tissue alpha-L-fucosidase-like [K01206; EC 3.2.1.51]
- 117559945: tissue alpha-L-fucosidase-like isoform X1 [K01206; EC 3.2.1.51]
- engase (117549579): mannosyl-glycoprotein endo-beta-N-acetylglucosaminidase [K01227; EC 3.2.1.96]
- aga (117553612): N4-(beta-N-acetylglucosaminyl)-L-asparaginase [K01444; EC 3.5.1.26]
- glb1 (117537764): beta-galactosidase isoform X1 [K12309; EC 3.2.1.23]
- 117561233: lysosomal alpha-mannosidase [K12311; EC 3.2.1.24]
- man2b2 (117539165): epididymis-specific alpha-mannosidase [K12312; EC 3.2.1.24]
- 117535881: sialidase-3-like [K12357; EC 3.2.1.18]
- 117537993: LOW QUALITY PROTEIN: sialidase-3-like [K12357; EC 3.2.1.18]
- neu4 (117554834): sialidase-4 [K12357; EC 3.2.1.18]
- hexa (117538838): beta-hexosaminidase subunit alpha [K12373; EC 3.2.1.52]
- hexb (117561480): beta-hexosaminidase subunit beta isoform X1 [K12373; EC 3.2.1.52]
- 117558952: hexosaminidase [K14459; EC 3.2.1.52]
- gba2 (117539219): non-lysosomal glucosylceramidase [K17108; EC 3.2.1.45]

This pathway is Other glycan degradation - Gymnodraco acuticeps.
KEGG pathway gacu00511
Class: Metabolism > Glycan biosynthesis and metabolism
